Menaquinone biosynthesis in Cryobacterium arcticum PAMC 27867

Genome GCF_001679725.1 (Actinomycetota); 9 of 12 orthologous groups present.

- MenF, Isochorismate synthase (COG1169; EC 5.4.4.2): PA27867_RS01320 (WP_236900790.1, 392 aa)
  chorismate = isochorismate
- MenD, 2-succinyl-5-enolpyruvyl-6-hydroxy-3-cyclohexene-1-carboxylate synthase (COG1165; EC 2.2.1.9): PA27867_RS01285 (WP_236900788.1, 634 aa)
  isochorismate + 2-oxoglutarate + H(+) = 5-enolpyruvoyl-6-hydroxy-2-succinyl-cyclohex-3-ene-1-carboxylate + CO2
- MenH, 2-succinyl-6-hydroxy-2,4-cyclohexadiene-1-carboxylate synthase (COG0596; EC 4.2.99.20): PA27867_RS00780 (WP_157109311.1, 946 aa), PA27867_RS02110 (WP_066592540.1, 279 aa), PA27867_RS04655 (WP_066593921.1, 348 aa), PA27867_RS05275 (WP_066594167.1, 291 aa), PA27867_RS05420 (WP_236900843.1, 304 aa), PA27867_RS06220 (WP_236900855.1, 271 aa), PA27867_RS06355 (WP_066594532.1, 278 aa), PA27867_RS06885 (WP_066594722.1, 282 aa), PA27867_RS08160 (WP_066595160.1, 250 aa), PA27867_RS08975 (WP_066595431.1, 300 aa), PA27867_RS11590 (WP_084021047.1, 276 aa), PA27867_RS13195 (WP_066597060.1, 246 aa), PA27867_RS13235 (WP_066597079.1, 231 aa), PA27867_RS13255 (WP_066597087.1, 314 aa), PA27867_RS16025 (WP_066598033.1, 318 aa), PA27867_RS16510 (WP_066598172.1, 234 aa), PA27867_RS16630 (WP_236900749.1, 317 aa), PA27867_RS16710 (WP_066598206.1, 271 aa), PA27867_RS16825 (WP_157109272.1, 260 aa), PA27867_RS16975 (WP_066598247.1, 281 aa), PA27867_RS16985 (WP_066598249.1, 284 aa), PA27867_RS18600 (WP_066598535.1, 272 aa), PA27867_RS19910 (WP_066600737.1, 293 aa), PA27867_RS21245 (WP_066598262.1, 425 aa)
  5-enolpyruvoyl-6-hydroxy-2-succinyl-cyclohex-3-ene-1-carboxylate = (1R,6R)-6-hydroxy-2-succinyl-cyclohexa-2,4-diene-1-carboxylate + pyruvate
- MenE/FadK, O-succinylbenzoic acid-CoA ligase (COG0318; EC 6.2.1.26): PA27867_RS00780 (WP_157109311.1, 946 aa), PA27867_RS01255 (WP_236900787.1, 401 aa), PA27867_RS06775 (WP_066594679.1, 562 aa), PA27867_RS09965 (WP_066595919.1, 478 aa), PA27867_RS11230 (WP_066596378.1, 476 aa), PA27867_RS13885 (WP_236900918.1, 1339 aa), PA27867_RS17365 (WP_066598316.1, 566 aa)
  2-succinylbenzoate + ATP + CoA = 2-succinylbenzoyl-CoA + AMP + diphosphate
- MenB, 1,4-dihydroxy-2-naphthoyl-CoA synthase (COG0447; EC 4.1.3.36): PA27867_RS01250 (WP_066592102.1, 303 aa)
  2-succinylbenzoyl-CoA + H(+) = 1,4-dihydroxy-2-naphthoyl-CoA + H2O
- FadM, 1,4-dihydroxy-2-naphthoyl-CoA hydrolase (COG0824; EC 3.1.2.28): PA27867_RS00730 (WP_066591808.1, 191 aa), PA27867_RS10115 (WP_066596008.1, 174 aa)
  1,4-dihydroxy-2-naphthoyl-CoA + H2O = 1,4-dihydroxy-2-naphthoate + CoA + H(+)
- MenA, 1,4-dihydroxy-2-naphthoate polyprenyltransferase (COG1575; EC 2.5.1.74): PA27867_RS01260 (WP_066598748.1, 296 aa)
  an all-trans-polyprenyl diphosphate + 1,4-dihydroxy-2-naphthoate + H(+) = a 2-demethylmenaquinol + CO2 + diphosphate
- Add, 6-amino-6-deoxyfutalosine deaminase (COG1816; EC 3.5.4.40): PA27867_RS00760 (WP_066591814.1, 340 aa), PA27867_RS03040 (WP_066593004.1, 364 aa), PA27867_RS06860 (WP_236900861.1, 371 aa), PA27867_RS07410 (WP_066594900.1, 343 aa)
  6-amino-6-deoxyfutalosine + H2O + H(+) = futalosine + NH4(+)
- MtnN, Futalosine hydrolase (COG0775; EC 3.2.2.26): PA27867_RS00150 (WP_066591522.1, 248 aa)
  futalosine + H2O = dehypoxanthine futalosine + hypoxanthine
Not found in this genome: MenC (COG1441), MqnA (COG1427), MqnD (COG2107)
